Pathway: Ribosome - Capra hircus (goat)
KEGG pathway chx03010
Organism: Capra hircus (goat) (Eukaryotes > Animals > Mammals > Artiodactyla)
The steps and any description are KEGG's general ones. This genome's genes are matched to them by orthology.
Class: Genetic Information Processing > Translation

## Genes
MRPL1 (102168437): 39S ribosomal protein L1, mitochondrial isoform X1 [K02863]
102183637: 39S ribosomal protein L1, mitochondrial [K02863]
MRPL10 (102172754): 39S ribosomal protein L10, mitochondrial [K02864]
RPL10A (100860995): 60S ribosomal protein L10a [K02865]
RPL10L (102170700): 60S ribosomal protein L10-like isoform X1 [K02866]
102180594: 60S ribosomal protein L10-like isoform X1 [K02866]
102184991: 60S ribosomal protein L10 [K02866]
RPL10 (102187639): 60S ribosomal protein L10 [K02866]
106503281: 60S ribosomal protein L10-like [K02866]
108633247: 60S ribosomal protein L10-like [K02866]
MRPL11 (102176501): 39S ribosomal protein L11, mitochondrial isoform X1 [K02867]
RPL11 (102182359): 60S ribosomal protein L11 isoform X2 [K02868]
RPL12 (102190330): 60S ribosomal protein L12 [K02870]
MRPL13 (102177734): 39S ribosomal protein L13, mitochondrial isoform X1 [K02871]
102191735: LOW QUALITY PROTEIN: 39S ribosomal protein L13, mitochondrial-like [K02871]
RPL13A (102170171): 60S ribosomal protein L13a [K02872]
RPL13 (102178653): 60S ribosomal protein L13 [K02873]
MRPL14 (100861004): 39S ribosomal protein L14, mitochondrial [K02874]
RPL14 (102178494): 60S ribosomal protein L14 [K02875]
MRPL15 (102186497): 39S ribosomal protein L15, mitochondrial [K02876]
108636981: 39S ribosomal protein L15, mitochondrial [K02876]
RPL15 (102180725): 60S ribosomal protein L15 [K02877]
MRPL16 (102170167): 39S ribosomal protein L16, mitochondrial [K02878]
MRPL17 (102176709): 39S ribosomal protein L17, mitochondrial [K02879]
100861018: 60S ribosomal protein L17 [K02880]
102173922: 60S ribosomal protein L17-like [K02880]
102186409: 60S ribosomal protein L17 [K02880]
106501954: 60S ribosomal protein L17-like [K02880]
MRPL18 (102183069): 39S ribosomal protein L18, mitochondrial isoform X1 [K02881]
RPL18A (102171233): 60S ribosomal protein L18a [K02882]
RPL18 (102184465): 60S ribosomal protein L18 [K02883]
MRPL19 (102170432): 39S ribosomal protein L19, mitochondrial [K02884]
RPL19 (102179042): 60S ribosomal protein L19 [K02885]
MRPL2 (102172851): 39S ribosomal protein L2, mitochondrial [K02886]
MRPL20 (102189421): 39S ribosomal protein L20, mitochondrial [K02887]
MRPL21 (102188200): 39S ribosomal protein L21, mitochondrial [K02888]
RPL21 (100860777): 60S ribosomal protein L21 [K02889]
102174851: 60S ribosomal protein L21-like [K02889]
102175771: 60S ribosomal protein L21-like [K02889]
102177244: 60S ribosomal protein L21-like [K02889]
102181096: 60S ribosomal protein L21-like [K02889]
102186535: 60S ribosomal protein L21-like [K02889]
108634465: 60S ribosomal protein L21 [K02889]
108636640: 60S ribosomal protein L21-like [K02889]
MRPL22 (102174024): 39S ribosomal protein L22, mitochondrial isoform X1 [K02890]
RPL22L1 (102176407): 60S ribosomal protein L22-like 1 [K02891]
102181343: 60S ribosomal protein L22-like 1 [K02891]
RPL22 (102181619): 60S ribosomal protein L22 [K02891]
102183122: 60S ribosomal protein L22-like 1 [K02891]
108633161: 60S ribosomal protein L22-like 1 [K02891]
MRPL23 (102176502): 39S ribosomal protein L23, mitochondrial [K02892]
102182120: 60S ribosomal protein L23a [K02893]
102187846: 60S ribosomal protein L23a [K02893]
RPL23A (102190162): 60S ribosomal protein L23a [K02893]
102190997: 60S ribosomal protein L23a [K02893]
102169182: 60S ribosomal protein L23-like [K02894]
102177091: 60S ribosomal protein L23 [K02894]
RPL23 (108633181): 60S ribosomal protein L23 [K02894]
MRPL24 (102173349): 39S ribosomal protein L24, mitochondrial [K02895]
RPL24 (102185310): 60S ribosomal protein L24 [K02896]
RSL24D1 (102189683): probable ribosome biogenesis protein RLP24 [K02896]
RPL26 (102176639): 60S ribosomal protein L26 [K02898]
RPL26L1 (102189623): 60S ribosomal protein L26-like 1 [K02898]
MRPL27 (102182905): 39S ribosomal protein L27, mitochondrial [K02899]
RPL27A (102183345): 60S ribosomal protein L27a [K02900]
RPL27 (102172191): 60S ribosomal protein L27 isoform X1 [K02901]
MRPL28 (102170654): 39S ribosomal protein L28, mitochondrial isoform X1 [K02902]
RPL28 (102180251): 60S ribosomal protein L28 isoform X1 [K02903]
102178435: 60S ribosomal protein L29 [K02905]
RPL29 (102185876): 60S ribosomal protein L29 [K02905]
MRPL3 (102178822): 39S ribosomal protein L3, mitochondrial [K02906]
MRPL30 (102183967): 39S ribosomal protein L30, mitochondrial [K02907]
102173668: 60S ribosomal protein L30-like [K02908]
102175291: 60S ribosomal protein L30-like [K02908]
RPL30 (102180238): 60S ribosomal protein L30 [K02908]
102179929: LOW QUALITY PROTEIN: 60S ribosomal protein L31-like [K02910]
RPL31 (102187044): 60S ribosomal protein L31 [K02910]
MRPL32 (102187834): 39S ribosomal protein L32, mitochondrial [K02911]
RPL32 (108638634): 60S ribosomal protein L32 [K02912]
MRPL33 (102173666): 39S ribosomal protein L33, mitochondrial isoform X2 [K02913]
MRPL34 (102174645): 39S ribosomal protein L34, mitochondrial [K02914]
102186381: 60S ribosomal protein L34 [K02915]
MRPL35 (102186129): 39S ribosomal protein L35, mitochondrial [K02916]
102169908: 60S ribosomal protein L35a [K02917]
102183178: 60S ribosomal protein L35a-like isoform X2 [K02917]
106501714: LOW QUALITY PROTEIN: 60S ribosomal protein L35a [K02917]
RPL35A (108633203): 60S ribosomal protein L35a [K02917]
RPL35 (102183339): 60S ribosomal protein L35 [K02918]
MRPL36 (108638414): 39S ribosomal protein L36, mitochondrial [K02919]
RPL36 (102169094): 60S ribosomal protein L36 isoform X2 [K02920]
102186914: putative 60S ribosomal protein L37a [K02921]
102188153: putative 60S ribosomal protein L37a [K02921]
108636730: putative 60S ribosomal protein L37a [K02921]
RPL37 (102180799): 60S ribosomal protein L37 [K02922]
RPL38 (106503296): 60S ribosomal protein L38 [K02923]
RPL39 (102175839): 60S ribosomal protein L39 [K02924]
RPL3 (102184509): 60S ribosomal protein L3 [K02925]
RPL3L (102191754): 60S ribosomal protein L3-like [K02925]
MRPL4 (102180843): 39S ribosomal protein L4, mitochondrial [K02926]
UBA52 (102168620): ubiquitin-60S ribosomal protein L40 isoform X2 [K02927]
RPL36A (102175931): 60S ribosomal protein L36a [K02929]
102179266: 60S ribosomal protein L36a-like [K02929]
RPL36AL (102182132): 60S ribosomal protein L36a-like [K02929]
102187409: 60S ribosomal protein L36a-like [K02929]
102191155: 60S ribosomal protein L36a-like [K02929]
RPL4 (102190789): 60S ribosomal protein L4 [K02930]
RPL5 (102190192): 60S ribosomal protein L5 isoform X1 [K02932]
RPL6 (102190901): 60S ribosomal protein L6 [K02934]
MRPL12 (102170909): 39S ribosomal protein L12, mitochondrial [K02935]
RPL7A (102169679): 60S ribosomal protein L7a [K02936]
102175205: LOW QUALITY PROTEIN: 60S ribosomal protein L7a [K02936]
RPL7 (102180512): 60S ribosomal protein L7 [K02937]
RPL8 (102189602): 60S ribosomal protein L8 [K02938]
MRPL9 (106501927): 39S ribosomal protein L9, mitochondrial isoform X1 [K02939]
RPL9 (102170403): 60S ribosomal protein L9 [K02940]
102181054: 60S ribosomal protein L9 [K02940]
108633201: 60S ribosomal protein L9-like isoform X1 [K02940]
RPLP0 (102171363): 60S acidic ribosomal protein P0 [K02941]
RPLP1 (102172449): 60S acidic ribosomal protein P1 [K02942]
102173078: 60S acidic ribosomal protein P1-like [K02942]
102180878: 60S acidic ribosomal protein P1-like [K02942]
RPLP2 (102179549): 60S acidic ribosomal protein P2 [K02943]
MRPS10 (100861002): 28S ribosomal protein S10, mitochondrial isoform X1 [K02946]
102168617: 28S ribosomal protein S10, mitochondrial [K02946]
RPS10 (102172673): 40S ribosomal protein S10 [K02947]
MRPS11 (102176166): 28S ribosomal protein S11, mitochondrial [K02948]
RPS11 (102170453): 40S ribosomal protein S11 [K02949]
102177819: 40S ribosomal protein S11 [K02949]
MRPS12 (102179977): 28S ribosomal protein S12, mitochondrial isoform X1 [K02950]
RPS12 (102174474): 40S ribosomal protein S12 [K02951]
102179258: LOW QUALITY PROTEIN: 40S ribosomal protein S13 [K02953]
RPS13 (102187064): 40S ribosomal protein S13 [K02953]
MRPS14 (102181976): 28S ribosomal protein S14, mitochondrial [K02954]
RPS14 (102186009): 40S ribosomal protein S14 [K02955]
MRPS15 (102176011): 28S ribosomal protein S15, mitochondrial [K02956]
RPS15A (100861065): 40S ribosomal protein S15a [K02957]
108633774: 40S ribosomal protein S15a-like [K02957]
RPS15 (102177159): 40S ribosomal protein S15 [K02958]
102191507: 40S ribosomal protein S15-like [K02958]
MRPS16 (102182851): 28S ribosomal protein S16, mitochondrial [K02959]
RPS16 (102184651): 40S ribosomal protein S16 [K02960]
102183030: 28S ribosomal protein S17, mitochondrial isoform X4 [K02961]
RPS17 (102175991): 40S ribosomal protein S17 [K02962]
MRPS18A (102178024): 28S ribosomal protein S18a, mitochondrial isoform X1 [K02963]
MRPS18C (102180025): LOW QUALITY PROTEIN: 28S ribosomal protein S18c, mitochondrial [K02963]
RPS18 (100860783): 40S ribosomal protein S18 [K02964]
RPS19 (102175432): 40S ribosomal protein S19 [K02966]
MRPS2 (108637181): 28S ribosomal protein S2, mitochondrial isoform X1 [K02967]
RPS20 (102185103): 40S ribosomal protein S20 [K02969]
MRPS21 (102188995): 28S ribosomal protein S21, mitochondrial [K02970]
RPS21 (102185100): 40S ribosomal protein S21 [K02971]
RPS23 (102172713): 40S ribosomal protein S23 [K02973]
RPS24 (102171217): 40S ribosomal protein S24 isoform X2 [K02974]
102175871: 40S ribosomal protein S24 [K02974]
102190439: 40S ribosomal protein S24-like [K02974]
RPS25 (102171627): 40S ribosomal protein S25 [K02975]
102172558: 40S ribosomal protein S25 [K02975]
102190429: 40S ribosomal protein S25 [K02975]
RPS26 (102173919): 40S ribosomal protein S26 [K02976]
102189863: 40S ribosomal protein S26-like [K02976]
108634935: 40S ribosomal protein S26-like [K02976]
108638514: 40S ribosomal protein S26-like [K02976]
RPS27A (102187139): ubiquitin-40S ribosomal protein S27a [K02977]
102168504: 40S ribosomal protein S27-like [K02978]
102168949: 40S ribosomal protein S27-like [K02978]
102171808: 40S ribosomal protein S27 [K02978]
RPS27L (102172630): 40S ribosomal protein S27-like [K02978]
102172658: 40S ribosomal protein S27-like [K02978]
RPS27 (102182362): 40S ribosomal protein S27 [K02978]
102189373: 40S ribosomal protein S27-like [K02978]
102191473: 40S ribosomal protein S27-like [K02978]
106502180: 40S ribosomal protein S27-like [K02978]
108638228: 40S ribosomal protein S27-like [K02978]
RPS28 (102176316): 40S ribosomal protein S28 [K02979]
RPS29 (102181870): 40S ribosomal protein S29 [K02980]
RPS2 (100860776): 40S ribosomal protein S2 [K02981]
108634081: 40S ribosomal protein S2 [K02981]
FAU (102189283): ubiquitin-like protein fubi and ribosomal protein S30 [K02983]
102169830: 40S ribosomal protein S3a-like [K02984]
102174421: 40S ribosomal protein S3a-like [K02984]
102181565: 40S ribosomal protein S3a-like [K02984]
RPS3A (102189233): 40S ribosomal protein S3a [K02984]
RPS3 (102189887): 40S ribosomal protein S3 [K02985]
102168677: 40S ribosomal protein S4, X isoform [K02987]
102171135: 40S ribosomal protein S4, X isoform-like [K02987]
102173821: 40S ribosomal protein S4-like [K02987]
102179754: 40S ribosomal protein S4, X isoform-like [K02987]
102180169: 40S ribosomal protein S4, X isoform [K02987]
RPS4X (102185447): 40S ribosomal protein S4, X isoform [K02987]
102187665: 40S ribosomal protein S4, X isoform [K02987]
MRPS5 (102172548): 28S ribosomal protein S5, mitochondrial [K02988]
RPS5 (102183449): 40S ribosomal protein S5 [K02989]
MRPS6 (102170087): 28S ribosomal protein S6, mitochondrial [K02990]
RPS6 (102184058): 40S ribosomal protein S6 [K02991]
MRPS7 (102171095): 28S ribosomal protein S7, mitochondrial [K02992]
RPS7 (102180765): 40S ribosomal protein S7 [K02993]
RPS8 (102188555): 40S ribosomal protein S8 [K02995]
MRPS9 (102189964): 28S ribosomal protein S9, mitochondrial [K02996]
RPS9 (102171864): 40S ribosomal protein S9 [K02997]
RPSA (100860903): 40S ribosomal protein SA [K02998]
102175427: LOW QUALITY PROTEIN: 40S ribosomal protein SA [K02998]
RACK1 (102172143): guanine nucleotide-binding protein subunit beta-2-like 1 protein [K14753]
MRPL58 (102175441): peptidyl-tRNA hydrolase ICT1, mitochondrial isoform X1 [K15033; EC 3.1.1.29]
MRPS18B (102191386): 28S ribosomal protein S18b, mitochondrial [K16174]
AURKAIP1 (102190718): aurora kinase A-interacting protein [K16830]
MRPS22 (102184476): 28S ribosomal protein S22, mitochondrial [K17401]
MRPS23 (102182437): 28S ribosomal protein S23, mitochondrial isoform X2 [K17402]
MRPS24 (102191184): 28S ribosomal protein S24, mitochondrial [K17403]
MRPS25 (108638629): 28S ribosomal protein S25, mitochondrial [K17404]
MRPS26 (102171723): 28S ribosomal protein S26, mitochondrial [K17405]
MRPS27 (102175803): 28S ribosomal protein S27, mitochondrial isoform X1 [K17406]
MRPS28 (102178554): 28S ribosomal protein S28, mitochondrial [K17407]
DAP3 (102184960): 28S ribosomal protein S29, mitochondrial isoform X4 [K17408]
MRPS30 (102187267): 28S ribosomal protein S30, mitochondrial [K17409]
MRPS31 (102169192): 28S ribosomal protein S31, mitochondrial [K17410]
MRPS33 (102175363): 28S ribosomal protein S33, mitochondrial [K17411]
MRPS34 (106504039): 28S ribosomal protein S34, mitochondrial [K17412]
MRPS35 (102189286): 28S ribosomal protein S35, mitochondrial [K17413]
KGD4 (102180566): 28S ribosomal protein S36, mitochondrial [K17414]
108633249: 28S ribosomal protein S36, mitochondrial [K17414]
MRPL37 (102175178): 39S ribosomal protein L37, mitochondrial [K17418]
108636207: 39S ribosomal protein L37, mitochondrial-like [K17418]
MRPL38 (102190638): 39S ribosomal protein L38, mitochondrial isoform X1 [K17419]
MRPL39 (102189901): 39S ribosomal protein L39, mitochondrial [K17420]
MRPL40 (102189061): 39S ribosomal protein L40, mitochondrial [K17421]
MRPL41 (102188871): 39S ribosomal protein L41, mitochondrial [K17422]
MRPL42 (102178330): 39S ribosomal protein L42, mitochondrial [K17423]
MRPL43 (102183388): 39S ribosomal protein L43, mitochondrial [K17424]
MRPL44 (102184568): 39S ribosomal protein L44, mitochondrial [K17425; EC 3.1.26.-]
MRPL45 (102174508): 39S ribosomal protein L45, mitochondrial isoform X1 [K17426]
MRPL46 (102175898): 39S ribosomal protein L46, mitochondrial [K17427]
MRPL47 (102190075): 39S ribosomal protein L47, mitochondrial isoform X1 [K17428]
MRPL48 (102183438): 39S ribosomal protein L48, mitochondrial [K17429]
MRPL49 (102189742): 39S ribosomal protein L49, mitochondrial [K17430]
MRPL50 (102174845): 39S ribosomal protein L50, mitochondrial [K17431]
MRPL51 (102176591): 39S ribosomal protein L51, mitochondrial [K17432]
MRPL52 (102178451): 39S ribosomal protein L52, mitochondrial isoform X1 [K17433]
MRPL53 (102171717): 39S ribosomal protein L53, mitochondrial [K17434]
MRPL54 (102177154): 39S ribosomal protein L54, mitochondrial [K17435]
MRPL55 (102184707): 39S ribosomal protein L55, mitochondrial isoform X2 [K17436]
PTCD3 (102190137): pentatricopeptide repeat domain-containing protein 3, mitochondrial [K17659]
KEF96_r01 (64986312): 16S ribosomal RNA [K26192]
CHCHD1 (100861355): coiled-coil-helix-coiled-coil-helix domain-containing protein 1 [K27290]
MRPL57 (106502700): ribosomal protein 63, mitochondrial [K29076]
GADD45GIP1 (106502288): growth arrest and DNA damage-inducible proteins-interacting protein 1 [K29077]
